FAD biosynthesis in Microbacterium mitrae

Class: Cofactor biosynthesis. Proteins placed by automatic annotation (unreviewed entries).

Sub-pathway: FAD from FMN
Step 1 of 1: FAD synthase (EC 2.7.7.2); riboflavin kinase (EC 2.7.1.26). Genes: FVP60_07990 (A0A5C8HMD9)
  FMN + ATP + H(+) = FAD + diphosphate [RHEA:17237]
  riboflavin + ATP = FMN + ADP + H(+) [RHEA:14357]
